DNA replication - Chryseobacterium arthrosphaerae
KEGG pathway carh03030
Organism: Chryseobacterium arthrosphaerae (Prokaryotes > Bacteria > Bacteroidota > Chryseobacterium)
Derived from the reference map by orthology, which does not show that the pathway is active here.
Class: Genetic Information Processing > Replication and repair

A complex network of interacting proteins and enzymes is required for DNA replication. Generally, DNA replication follows a multistep enzymatic pathway. At the DNA replication fork, a DNA helicase (DnaB or MCM complex) precedes the DNA synthetic machinery and unwinds the duplex parental DNA in cooperation with the SSB or RPA. On the leading strand, replication occurs continuously in a 5 to 3 direction, whereas on the lagging strand, DNA replication occurs discontinuously by synthesis and joining of short Okazaki fragments. In prokaryotes, the leading strand replication apparatus consists of a DNA polymerase (pol III core), a sliding clamp (beta), and a clamp loader (gamma delta complex). The DNA primase (DnaG) is needed to form RNA primers. Normally, during replication of the lagging-strand DNA template, an RNA primer is removed either by an RNase H or by the 5 to 3 exonuclease activity of DNA pol I, and the DNA ligase joins the Okazaki fragments. In eukaryotes, three DNA polymerases (alpha, delta, and epsilon) have been identified. DNA primase forms a permanent complex with DNA polymerase alpha. PCNA and RFC function as a clamp and a clamp loader. FEN 1 and RNase H1 remove the RNA from the Okazaki fragments and DNA ligase I joins the DNA.

Genes:
EGY05_10410: DNA polymerase III subunit epsilon [K02342; EC 2.7.7.7]
EGY05_17025: 3'-5' exonuclease [K02342; EC 2.7.7.7]
EGY05_20860: 3'-5' exonuclease [K02342; EC 2.7.7.7]
EGY05_04620: DNA polymerase III subunit alpha [K02337; EC 2.7.7.7]
dnaX (EGY05_07000): DNA polymerase III subunit gamma/tau [K02343; EC 2.7.7.7]
EGY05_14845: DNA polymerase III subunit delta' [K02341; EC 2.7.7.7]
holA (EGY05_06095): DNA polymerase III subunit delta [K02340; EC 2.7.7.7]
dnaN (EGY05_12285): DNA polymerase III subunit beta [K02338; EC 2.7.7.7]
dnaB (EGY05_23425): replicative DNA helicase [K02314; EC 5.6.2.3]
EGY05_04290: DNA primase [K02316; EC 2.7.7.101]
EGY05_06135: single-stranded DNA-binding protein [K03111]
ssb (EGY05_10580): single-stranded DNA-binding protein [K03111]
EGY05_23420: ribonuclease HI [K03469; EC 3.1.26.4]
EGY05_18190: ribonuclease HII [K03470; EC 3.1.26.4]
polA (EGY05_02935): DNA polymerase I [K02335; EC 2.7.7.7]
ligA (EGY05_03070): NAD-dependent DNA ligase LigA [K01972; EC 6.5.1.2]
